# Solute transport > carrier-mediated transport > APC superfamily > NCS-1 family > nucleobase cation transporter (PLUTO)

Organism: Cucumis sativus L.
Source: MapMan bin assignment (PLAZA 5.0)

Genes assigned to this bin (1):
- CsaV3_3G036500

Identifier: 24.2.3.2.1
Parent bin: Solute transport > carrier-mediated transport > APC superfamily > NCS-1 family
